# Valine, leucine and isoleucine degradation - Candidozyma auris
KEGG pathway caur00280
Organism: Candidozyma auris (Eukaryotes > Fungi > Ascomycetes > Pichiomycetes)
Derived from the reference map by orthology, which does not show that the pathway is active here.
Class: Metabolism > Amino acid metabolism

Reactions
Enzyme N6-(dihydrolipoyl)lysine => Enzyme N6-(lipoyl)lysine. Enzyme N6-(dihydrolipoyl)lysine + NAD+ <=> Enzyme N6-(lipoyl)lysine + NADH + H+ (R07618, EC 1.8.1.4). Catalysed by dihydrolipoyl dehydrogenase: CJI96_0001362.
3-Methylbutanoyl-CoA => 3-Methylcrotonyl-CoA. 3-Methylbutanoyl-CoA + FAD <=> 3-Methylcrotonyl-CoA + FADH2 (R04095, EC 1.3.8.7). Catalysed by acyl-CoA dehydrogenase: CJI96_0004494.
(S)-2-Methylbutanoyl-CoA => 2-Methylbut-2-enoyl-CoA. (S)-2-Methylbutanoyl-CoA + Acceptor <=> 2-Methylbut-2-enoyl-CoA + Reduced acceptor (R03172, EC 1.3.8.7). Catalysed by acyl-CoA dehydrogenase: CJI96_0004494.
2-Methylacetoacetyl-CoA => Propanoyl-CoA + Acetyl-CoA. Propanoyl-CoA + Acetyl-CoA <=> CoA + 2-Methylacetoacetyl-CoA (R00927, EC 2.3.1.16). Catalysed by acetyl-CoA acyltransferase 1: CJI96_0003648.
Acetyl-CoA <=> Acetoacetyl-CoA. 2 Acetyl-CoA <=> CoA + Acetoacetyl-CoA (R00238, EC 2.3.1.16, 2.3.1.9). Catalysed by acetyl-CoA C-acetyltransferase: CJI96_0002263; acetyl-CoA acyltransferase 1: CJI96_0003648.
Acetyl-CoA + Acetoacetyl-CoA => (S)-3-Hydroxy-3-methylglutaryl-CoA. (S)-3-Hydroxy-3-methylglutaryl-CoA + CoA <=> Acetyl-CoA + H2O + Acetoacetyl-CoA (R01978, EC 2.3.3.10). Catalysed by hydroxymethylglutaryl-CoA synthase: CJI96_0004651.
2-Methylpropanoyl-CoA => 2-Methylprop-2-enoyl-CoA. 2-Methylpropanoyl-CoA + Acceptor <=> 2-Methylprop-2-enoyl-CoA + Reduced acceptor (R02661, EC 1.3.8.7). Catalysed by acyl-CoA dehydrogenase: CJI96_0004494.
(S)-3-Hydroxyisobutyryl-CoA => (S)-3-Hydroxyisobutyrate. (S)-3-Hydroxyisobutyryl-CoA + H2O <=> CoA + (S)-3-Hydroxyisobutyrate (R05064, EC 3.1.2.4). Catalysed by 3-hydroxyisobutyryl-CoA hydrolase: CJI96_0003318.
(S)-3-Hydroxyisobutyrate <=> (S)-Methylmalonate semialdehyde. (S)-3-Hydroxyisobutyrate + NAD+ <=> (S)-Methylmalonate semialdehyde + NADH + H+ (R05066, EC 1.1.1.31). Catalysed by 3-hydroxyisobutyrate/3-hydroxypropionate dehydrogenase: CJI96_0004350.
(S)-Methylmalonate semialdehyde => Methylmalonate. (S)-Methylmalonate semialdehyde + NAD+ + H2O <=> Methylmalonate + NADH + H+ (R03869, EC 1.2.1.3). Catalysed by aldehyde dehydrogenase (NAD+): CJI96_0000002, CJI96_0001623, CJI96_0001701, CJI96_0002641.
2-Methyl-3-oxopropanoate => Propanoyl-CoA. 2-Methyl-3-oxopropanoate + CoA + NAD+ <=> Propanoyl-CoA + CO2 + NADH + H+ (R00922, EC 1.2.1.27). Catalysed by malonate-semialdehyde dehydrogenase (acetylating) / methylmalonate-semialdehyde dehydrogenase: CJI96_0001738.
L-3-Aminoisobutanoate <=> (S)-Methylmalonate semialdehyde. L-3-Aminoisobutanoate + 2-Oxoglutarate <=> (S)-Methylmalonate semialdehyde + L-Glutamate (R04188, EC 2.6.1.22). Catalysed by 4-aminobutyrate aminotransferase / (S)-3-amino-2-methylpropionate transaminase: CJI96_0002016, CJI96_0003235.
